O-Antigen repeat unit biosynthesis - Pseudactinotalea sp. HY158
KEGG pathway psei00542
Organism: Pseudactinotalea sp. HY158 (Prokaryotes > Bacteria > Actinomycetota > Pseudactinotalea)
The steps and any description are KEGG's general ones. This genome's genes are matched to them by orthology.
Class: Metabolism > Glycan biosynthesis and metabolism

[Genes]
* GCE65_04770: undecaprenyl/decaprenyl-phosphate alpha-N-acetylglucosaminyl 1-phosphate transferase [K02851; EC 2.7.8.33, 2.7.8.35]
